Lipopolysaccharide Biosynthesis / Recycling in Xenorhabdus innexi HGB1681 deposited as PTA 6826 in the American Type Culture Collection
Subsystem of EMBL GEMs Xenorhabdus innexi HGB1681 deposited as PTA 6826 in the American Type Culture Collection, a genome-scale metabolic model of Xenorhabdus innexi HGB1681 deposited as PTA 6826 in the American Type Culture Collection. It holds 56 reactions and 45 genes.
The model file names no subsystems; reactions are grouped by the subsystem or pathway that their identifiers have in BiGG, VMH, KEGG or MetaCyc, so a group may be only a fragment of its pathway.

1. Enterobacterial common antigen transferase (flippase, cytoplasm to periplasm)
   Undecaprenyl-diphospho N-acetylglucosamine-N-acetylmannosaminuronate-N-acetamido-4,6-dideoxy-D-galactose [cytosol] -> Undecaprenyl-diphospho N-acetylglucosamine-N-acetylmannosaminuronate-N-acetamido-4,6-dideoxy-D-galactose [periplasm]
   Genes: WP_086955052.1

2. Enterobacterial common antigen polymerase (periplasm)
   2 Undecaprenyl-diphospho N-acetylglucosamine-N-acetylmannosaminuronate-N-acetamido-4,6-dideoxy-D-galactose -> (enterobacterial common antigen)x2 undecaprenyl-diphosphate + H+ + Undecaprenyl diphosphate  (periplasm)
   Genes: WP_086955045.1 and WP_086955054.1

3. Enterobacterial common antigen polymerase (periplasm)
   (enterobacterial common antigen)x2 undecaprenyl-diphosphate + Undecaprenyl-diphospho N-acetylglucosamine-N-acetylmannosaminuronate-N-acetamido-4,6-dideoxy-D-galactose -> (enterobacterial common antigen)x3 undecaprenyl-diphosphate + H+ + Undecaprenyl diphosphate  (periplasm)
   Genes: WP_086955045.1 and WP_086955054.1

4. Enterobacterial common antigen polymerase (periplasm)
   (enterobacterial common antigen)x3 undecaprenyl-diphosphate + Undecaprenyl-diphospho N-acetylglucosamine-N-acetylmannosaminuronate-N-acetamido-4,6-dideoxy-D-galactose -> (enterobacterial common antigen)x4 undecaprenyl-diphosphate + H+ + Undecaprenyl diphosphate  (periplasm)
   Genes: WP_086955045.1 and WP_086955054.1

5. Enterobacterial common antigen (x4) O-antigen ligase (periplasm)
   Core oligosaccharide lipid A + (enterobacterial common antigen)x4 undecaprenyl-diphosphate -> (enterobacterial common antigen)x4 core oligosaccharide lipid A + H+ + Undecaprenyl diphosphate  (periplasm)

6. Enterobacterial common antigen (x4) core oligosaccharide lipid A transport via ABC system (periplasm to extracellular)
   ATP [cytosol] + H2O [cytosol] + (enterobacterial common antigen)x4 core oligosaccharide lipid A [periplasm] -> ADP [cytosol] + H+ [cytosol] + Phosphate [cytosol] + (enterobacterial common antigen)x4 core oligosaccharide lipid A [extracellular space]
   Genes: WP_086954495.1 and WP_086954496.1 and WP_086954497.1 and WP_086955197.1 and WP_086955198.1

7. Lipid A core kinase (periplasm)
   Core oligosaccharide lipid A + Undecaprenyl diphosphate -> Core oligosaccharide lipid A diphosphate + Undecaprenyl phosphate  (periplasm)
   Genes: WP_086953589.1

8. Core oligosaccharide lipid A diphosphate transport via ABC system (periplasm to extracellular)
   ATP [cytosol] + H2O [cytosol] + Core oligosaccharide lipid A diphosphate [periplasm] -> ADP [cytosol] + H+ [cytosol] + Phosphate [cytosol] + Core oligosaccharide lipid A diphosphate [extracellular space]
   Genes: WP_086954495.1 and WP_086954496.1 and WP_086954497.1 and WP_086955197.1 and WP_086955198.1

9. Undecaprenyl phosphate transport (cytoplasm to periplasm)
   Undecaprenyl phosphate [periplasm] -> Undecaprenyl phosphate [cytosol]

10. Undecaprenyl phosphate-L-Ara4FN transferase
   Undecaprenyl phosphate + Uridine 5''-diphospho-{beta}-4-deoxy-4-formamido-L-arabinose -> Undecaprenyl phosphate-4-amino-4-formyl-L-arabinose + UDP  (cytosol)
   Genes: WP_086953399.1

11. Undecaprenyl phosphate-L-Ara4FN formylase
   H2O + Undecaprenyl phosphate-4-amino-4-formyl-L-arabinose -> Formate + Undecaprenyl phosphate-4-amino-4-deoxy-L-arabinose  (cytosol)
   Genes: WP_086953397.1

12. Transport (cytoplasm to periplasm)
   Undecaprenyl phosphate-4-amino-4-deoxy-L-arabinose [cytosol] -> Undecaprenyl phosphate-4-amino-4-deoxy-L-arabinose [periplasm]
   Genes: WP_086953394.1 and WP_086953395.1

13. 4-amino-4-deoxy-L-arabinotransferase (LPS lipid A modification, periplasmic face of membrane))
   Core oligosaccharide lipid A + Undecaprenyl phosphate-4-amino-4-deoxy-L-arabinose -> 4-Amino-4-deoxy-L-arabinose modified core oligosaccharide lipid A + Undecaprenyl phosphate  (periplasm)
   Genes: WP_086953396.1

14. Arabinose modified core oligosaccharide lipid A transport via ABC system (periplasm to extracellular)
   ATP [cytosol] + H2O [cytosol] + 4-Amino-4-deoxy-L-arabinose modified core oligosaccharide lipid A [periplasm] -> ADP [cytosol] + H+ [cytosol] + Phosphate [cytosol] + 4-Amino-4-deoxy-L-arabinose modified core oligosaccharide lipid A [extracellular space]
   Genes: WP_086954495.1 and WP_086954496.1 and WP_086954497.1 and WP_086955197.1 and WP_086955198.1

15. KDO(2)-lipid IV A transport via ABC system (periplasm to extracellular)
   ATP [cytosol] + H2O [cytosol] + KDO(2)-lipid IV(A) [periplasm] -> ADP [cytosol] + H+ [cytosol] + Phosphate [cytosol] + KDO(2)-lipid IV(A) [extracellular space]
   Genes: WP_086954495.1 and WP_086954496.1 and WP_086954497.1 and WP_086955197.1 and WP_086955198.1

16. 3-deoxy -D-manno-octulosonic -acid 8-phosphate synthase, EC 2.5.1.55
   D-Arabinose 5-phosphate + H2O + Phosphoenolpyruvate -> 3-Deoxy-D-manno-octulosonate 8-phosphate + Phosphate  (cytosol)
   Genes: WP_086952993.1

17. 3-deoxy-manno-octulosonate-8-phosphatase, EC 3.1.3.45
   H2O + 3-Deoxy-D-manno-octulosonate 8-phosphate -> 3-Deoxy-D-manno-2-octulosonate + Phosphate  (cytosol)
   Genes: WP_086954494.1

18. 3-deoxy-manno-octulosonate cytidylyltransferase, EC 2.7.7.38
   CTP + 3-Deoxy-D-manno-2-octulosonate -> CMP-3-deoxy-D-manno-octulosonate + Diphosphate  (cytosol)
   Genes: WP_086953634.1

19. 3-deoxy-D-manno-octulosonic acid transferase, EC 2.4.99.12
   CMP-3-deoxy-D-manno-octulosonate + 2,3,2'3'-Tetrakis(beta-hydroxymyristoyl)-D-glucosaminyl-1,6-beta-D-glucosamine 1,4'-bisphosphate -> CMP + H+ + KDO-lipid IV(A)  (cytosol)
   Genes: WP_086956548.1

20. 3-deoxy-D-manno-octulosonic acid transferase, EC 2.4.99.13
   CMP-3-deoxy-D-manno-octulosonate + KDO-lipid IV(A) -> CMP + H+ + KDO(2)-lipid IV(A)  (cytosol)
   Genes: WP_086956548.1

21. Endotoxin Synthesis (lauroyl transferase), EC 2.3.1.241
   Dodecanoyl-ACP (n-C12:0ACP) + KDO(2)-lipid IV(A) -> Acyl carrier protein + KDO(2)-lipid IV(A) with laurate  (cytosol)
   Genes: WP_086956220.1

22. UDP-N-acetylglucosamine acyltransferase, EC 2.3.1.129
   (R)-3-Hydroxytetradecanoyl-[acyl-carrier protein] + UDP-N-acetyl-D-glucosamine <-> Acyl carrier protein + UDP-3-O-(3-hydroxytetradecanoyl)-N-acetylglucosamine  (cytosol)
   Genes: WP_086955315.1 or (WP_012989255.1 and WP_086955315.1)

23. UDP-3-O-acetylglucosamine deacetylase, EC 3.5.1.108
   H2O + UDP-3-O-(3-hydroxytetradecanoyl)-N-acetylglucosamine -> Acetate + UDP-3-O-(3-hydroxytetradecanoyl)-D-glucosamine  (cytosol)
   Genes: WP_086955568.1

24. UDP-3-O-(3-hydroxymyristoyl)glucosamine acyltransferase, EC 2.3.1.191
   (R)-3-Hydroxytetradecanoyl-[acyl-carrier protein] + UDP-3-O-(3-hydroxytetradecanoyl)-D-glucosamine -> Acyl carrier protein + H+ + UDP-2,3-bis(3-hydroxytetradecanoyl)glucosamine  (cytosol)
   Genes: WP_086955313.1

25. Lipid A disaccaride synthase, EC 2.4.1.182
   2,3-Bis(3-hydroxytetradecanoyl)-beta-D-glucosaminyl 1-phosphate + UDP-2,3-bis(3-hydroxytetradecanoyl)glucosamine -> H+ + Lipid A Disaccharide + UDP  (cytosol)
   Genes: WP_086955316.1

26. Tetraacyldisaccharide 4'kinase, EC 2.7.1.130
   ATP + Lipid A Disaccharide -> ADP + H+ + 2,3,2'3'-Tetrakis(beta-hydroxymyristoyl)-D-glucosaminyl-1,6-beta-D-glucosamine 1,4'-bisphosphate  (cytosol)
   Genes: WP_086953636.1

27. UDP-sugar hydrolase, EC 3.6.1.54
   H2O + UDP-2,3-bis(3-hydroxytetradecanoyl)glucosamine -> 2 H+ + 2,3-Bis(3-hydroxytetradecanoyl)-beta-D-glucosaminyl 1-phosphate + UMP  (cytosol)
   Genes: WP_086955431.1 or WP_086955454.1

28. Endotoxin Synthesis (myristoyl transferase), EC 2.3.1.243
   KDO(2)-lipid IV(A) with laurate + Myristoyl-ACP (n-C14:0ACP) -> Acyl carrier protein + KDO(2)-lipid (A)  (cytosol)
   Genes: WP_086953029.1

29. Heptosyltransferase I (LPS core synthesis), EC 2.4
   ADP-L-glycero-D-manno-heptose + KDO(2)-lipid (A) -> ADP + H+ + Heptosyl-kdo2-lipidA  (cytosol)
   Genes: WP_086954900.1 or WP_086956121.1

30. Heptosyltransferase II (LPS core synthesis), EC 2
   ADP-L-glycero-D-manno-heptose + Heptosyl-kdo2-lipidA -> ADP + H+ + Heptosyl-heptosyl-kdo2-lipidA  (cytosol)
   Genes: WP_086954901.1

31. LPS heptose kinase I (LPS core synthesis)
   ATP + Heptosyl-heptosyl-kdo2-lipidA -> ADP + H+ + Phospho-heptosyl-heptosyl-kdo2-lipidA  (cytosol)

32. Heptosyltransferase III (LPS core synthesis)
   ADP-L-glycero-D-manno-heptose + Phospho-heptosyl-heptosyl-kdo2-lipidA -> ADP + H+ + Heptosyl-phospho-heptosyl-heptosyl-kdo2-lipidA  (cytosol)
   Genes: WP_086954893.1

33. LPS heptose kinase II (LPS core synthesis)
   ATP + Heptosyl-phospho-heptosyl-heptosyl-kdo2-lipidA -> ADP + H+ + Phospho-heptosyl-phospho-heptosyl-heptosyl-kdo2-lipidA  (cytosol)

34. 3-deoxy-D-manno-octulosonic acid transferase III (LPS core biosynthesis)
   CMP-3-deoxy-D-manno-octulosonate + Phospho-heptosyl-phospho-heptosyl-heptosyl-kdo2-lipidA -> CMP + H+ + Kdo-phospho-heptosyl-phospho-heptosyl-heptosyl-kdo2-lipidA  (cytosol)

35. Rhamnosyltransferase I (LPS core biosynthesis)
   DTDP-L-rhamnose + Kdo-phospho-heptosyl-phospho-heptosyl-heptosyl-kdo2-lipidA -> DTDP + H+ + Inner core oligosaccharide lipid A (E coli)  (cytosol)

36. Glucosyltransferase I (LPS core synthesis)
   Inner core oligosaccharide lipid A (E coli) + UDPglucose -> Glucosyl-inner core oligosaccharide lipid A + H+ + UDP  (cytosol)
   Genes: WP_086954894.1

37. Galactosyltransferase I (LPS core synthesis)
   Glucosyl-inner core oligosaccharide lipid A + UDPglucose -> Galactosyl-glucosyl-inner core oligosaccharide lipid A + H+ + UDP  (cytosol)

38. Glucosyltransferase II (LPS core synthesis)
   Galactosyl-glucosyl-inner core oligosaccharide lipid A + UDPglucose -> Glucosyl-galactosyl-glucosyl-inner core oligosaccharide lipid A + H+ + UDP  (cytosol)

39. Glucosyltransferase III (LPS core synthesis)
   Glucosyl-galactosyl-glucosyl-inner core oligosaccharide lipid A + UDPglucose -> Glucosyl-glucosyl-galactosyl-glucosyl-inner core oligosaccharide lipid A + H+ + UDP  (cytosol)

40. Heptosyltransferase IV (LPS core synthesis), EC 2.4.1.56
   ADP-L-glycero-D-manno-heptose + Glucosyl-glucosyl-galactosyl-glucosyl-inner core oligosaccharide lipid A -> ADP + Core oligosaccharide lipid A + H+  (cytosol)

41. Core oligosaccharide lipid A transport via ABC system (periplasm)
   ATP [cytosol] + Core oligosaccharide lipid A [cytosol] + H2O [cytosol] -> ADP [cytosol] + H+ [cytosol] + Phosphate [cytosol] + Core oligosaccharide lipid A [periplasm]
   Genes: WP_086953637.1

42. Core oligosaccharide lipid A transport via ABC system (periplasm to extracellular)
   ATP [cytosol] + H2O [cytosol] + Core oligosaccharide lipid A [periplasm] -> ADP [cytosol] + H+ [cytosol] + Phosphate [cytosol] + Core oligosaccharide lipid A [extracellular space]
   Genes: WP_086954495.1 and WP_086954496.1 and WP_086954497.1 and WP_086955197.1 and WP_086955198.1

43. Lipid A transport via ABC system (periplasm)
   ATP [cytosol] + H2O [cytosol] + KDO(2)-lipid (A) [cytosol] -> ADP [cytosol] + H+ [cytosol] + Phosphate [cytosol] + KDO(2)-lipid (A) [periplasm]
   Genes: WP_086953637.1 or WP_086953798.1

44. Lipid A transport via ABC system (periplasm to extracellular)
   ATP [cytosol] + H2O [cytosol] + KDO(2)-lipid (A) [periplasm] -> ADP [cytosol] + H+ [cytosol] + Phosphate [cytosol] + KDO(2)-lipid (A) [extracellular space]
   Genes: WP_086954495.1 and WP_086954496.1 and WP_086954497.1 and WP_086955197.1 and WP_086955198.1

45. Endotoxin Synthesis (palmitoleoyl ACP)
   Cis-hexadec-9-enoyl-[acyl-carrier protein] (n-C16:1) + KDO(2)-lipid IV(A) -> Acyl carrier protein + KDO(2)-lipid IV(A) with palmitoleoyl  (cytosol)

46. Endotoxin Synthesis (myristoyl transferase)
   KDO(2)-lipid IV(A) with palmitoleoyl + Myristoyl-ACP (n-C14:0ACP) -> Acyl carrier protein + Cold adapted KDO(2)-lipid (A)  (cytosol)
   Genes: WP_086953029.1

47. Lipid (cold) A transport via ABC system (periplasm)
   ATP [cytosol] + H2O [cytosol] + Cold adapted KDO(2)-lipid (A) [cytosol] -> ADP [cytosol] + H+ [cytosol] + Phosphate [cytosol] + Cold adapted KDO(2)-lipid (A) [periplasm]
   Genes: WP_086953637.1

48. Cold lipid A transport via ABC system (periplasm to extracellular)
   ATP [cytosol] + H2O [cytosol] + Cold adapted KDO(2)-lipid (A) [periplasm] -> ADP [cytosol] + H+ [cytosol] + Phosphate [cytosol] + Cold adapted KDO(2)-lipid (A) [extracellular space]
   Genes: WP_086954495.1 and WP_086954496.1 and WP_086954497.1 and WP_086955197.1 and WP_086955198.1

49. Sedoheptulose 7-phosphate isomerase, EC 5.3.1.28
   Sedoheptulose 7-phosphate -> D-Glycero-D-manno-heptose 7-phosphate  (cytosol)
   Genes: WP_086953034.1 or WP_086953954.1 or WP_086954471.1

50. D-glycero-D-manno-heptose 7-phosphate kinase
   ATP + D-Glycero-D-manno-heptose 7-phosphate -> ADP + D-Glycero-D-manno-heptose 1,7-bisphosphate + H+  (cytosol)
   Genes: WP_086954919.1 or WP_086955228.1

51. D-glycero-D-manno-heptose 1,7-bisphosphate phosphatase
   D-Glycero-D-manno-heptose 1,7-bisphosphate + H2O -> D-Glycero-D-manno-heptose 1-phosphate + Phosphate  (cytosol)
   Genes: WP_086955331.1

52. D-glycero-D-manno-hepose 1-phosphate adenyltransferase, EC 2.7.7.70
   ATP + D-Glycero-D-manno-heptose 1-phosphate + H+ -> ADP-D-glycero-D-manno-heptose + Diphosphate  (cytosol)
   Genes: WP_086954919.1 or WP_086955228.1

53. ADP-D-glycero-D-manno-heptose epimerase, EC 5.1.3.20
   ADP-D-glycero-D-manno-heptose -> ADP-L-glycero-D-manno-heptose  (cytosol)
   Genes: WP_086954902.1

54. UDP-glucuronate C-4'' decarboxylase, EC 1.1.1.305
   NAD+ + UDP-D-glucuronate -> CO2 + NADH + UDP-4-keto-pyranose  (cytosol)
   Genes: WP_086953398.1

55. UDP-4''-ketopentose:UDP-4-amino-4-deoxy-L-arabinose aminotransferase, EC 2.6.1.87
   L-Glutamate + UDP-4-keto-pyranose <-> 2-Oxoglutarate + Uridine 5''-diphospho-{beta}-4-deoxy-4-amino-L-arabinose  (cytosol)
   Genes: WP_086953400.1 or WP_086954912.1

56. UDP-L-Ara4N formyltransferase, EC 2.1.2.13
   10-Formyltetrahydrofolate + Uridine 5''-diphospho-{beta}-4-deoxy-4-amino-L-arabinose -> H+ + 5,6,7,8-Tetrahydrofolate + Uridine 5''-diphospho-{beta}-4-deoxy-4-formamido-L-arabinose  (cytosol)
   Genes: WP_086953398.1

Genes: WP_086954495.1, WP_086954496.1, WP_086954497.1, WP_086955197.1, WP_086955198.1, WP_086954902.1, WP_086953637.1, WP_086953589.1, WP_086955045.1, WP_086955054.1, WP_086955052.1, WP_086956220.1, WP_086953029.1, WP_086954894.1, WP_086954919.1, WP_086955228.1, WP_086955331.1, WP_086954900.1, WP_086956121.1, WP_086954901.1, WP_086954893.1, WP_086953634.1, WP_086954494.1, WP_086952993.1, WP_086953396.1, WP_086953798.1, WP_086955316.1, WP_086956548.1, WP_086953034.1, WP_086953954.1, WP_086954471.1, WP_086953636.1, WP_086955313.1, WP_086955315.1, WP_012989255.1, WP_086953398.1, WP_086953400.1, WP_086954912.1, WP_086955568.1, WP_086953394.1, WP_086953395.1, WP_086953397.1, WP_086953399.1, WP_086955431.1, WP_086955454.1